MapMan bin: Cytoskeleton organisation > plastid movement > motility factor (CHUP)
Species: Zea mays
Database: MapMan bin assignment (PLAZA 5.0)
Identifier: 20.5.1
Parent bin: Cytoskeleton organisation > plastid movement

Genes assigned to this bin (2):
- Zm00001eb344430
- LOC109940240 (protein CHUP1, chloroplastic)
